# angiokeratoma

Organism: Mus musculus
Source: Rat Genome Database disease ontology annotations
Evidence codes: ISO sequence orthology

A vascular, horny neoplasm of the skin characterized by TELANGIECTASIS and secondary epithelial changes including acanthosis and hyperkeratosis.

Genes annotated directly (4):
- Rab5c (RAB5C, member RAS oncogene family): ISO from ClinVar PMID:25741868
- Naga (N-acetyl galactosaminidase, alpha): ISO PMID:8040340
- Ildr1 (immunoglobulin-like domain containing receptor 1): ISO from ClinVar PMID:24033266
- Gla (galactosidase, alpha): ISO from CTD PMID:19925601

Identifier: DOID:479
Synonyms: angiokeratoma of skin; Angiokeratomas; cutaneous angiokeratoma; skin angiokeratoma
Parent terms: is a skin hemangioma; is a Vascular Tissue Neoplasms
